4-aminobutanoate degradation in Terfezia boudieri ATCC MYA-4762

Class: Amino-acid degradation. Proteins placed by automatic annotation (unreviewed entries).

Member: succinate-semialdehyde dehydrogenase (NAD(+)) (EC 1.2.1.24); succinate-semialdehyde dehydrogenase [NAD(P)(+)] (EC 1.2.1.16); succinate-semialdehyde dehydrogenase (NADP(+)) (EC 1.2.1.79). Genes: L211DRAFT_857091 (A0A3N4LTG1)
  succinate semialdehyde + NAD(+) + H2O = succinate + NADH + 2 H(+) [RHEA:13217]
  succinate semialdehyde + NADP(+) + H2O = succinate + NADPH + 2 H(+) [RHEA:13213]
